Xylene degradation - Jejuibacter calystegiae
KEGG pathway izh00622
Organism: Jejuibacter calystegiae (Prokaryotes > Bacteria > Enterobacteria > Jejuibacter)
Projected from a reference pathway through KEGG orthologs, so not all of it need apply to this organism.
Class: Metabolism > Xenobiotics biodegradation and metabolism

[Benzoate degradation, benzoate => catechol / methylbenzoate => methylcatechol (module M00551, complete in this genome)]
1) Benzoate => (1R,6S)-1,6-Dihydroxycyclohexa-2,4-diene-1-carboxylate. Benzoate + NADH + H+ + Oxygen <=> (1R,6S)-1,6-Dihydroxycyclohexa-2,4-diene-1-carboxylate + NAD+ (R05621, EC 1.14.12.10). Catalysed by benzoate/toluate 1,2-dioxygenase subunit alpha: FEM41_18125; benzoate/toluate 1,2-dioxygenase subunit beta: benB (FEM41_18120); benzoate/toluate 1,2-dioxygenase reductase component: FEM41_18115.
2) (1R,6S)-1,6-Dihydroxycyclohexa-2,4-diene-1-carboxylate => Catechol. (1R,6S)-1,6-Dihydroxycyclohexa-2,4-diene-1-carboxylate + NAD+ <=> Catechol + NADH + CO2 + H+ (R00813, EC 1.3.1.25). Catalysed by dihydroxycyclohexadiene carboxylate dehydrogenase: FEM41_18110.
3) New starting compound: Toluate => cis-1,2-Dihydroxy-4-methylcyclohexa-3,5-diene-1-carboxylate. Toluate + Oxygen + NADH + H+ <=> cis-1,2-Dihydroxy-4-methylcyclohexa-3,5-diene-1-carboxylate + NAD+ (R05290, EC 1.14.12.-). Catalysed by benzoate/toluate 1,2-dioxygenase subunit alpha: FEM41_18125; benzoate/toluate 1,2-dioxygenase subunit beta: benB; benzoate/toluate 1,2-dioxygenase reductase component: FEM41_18115.
4) cis-1,2-Dihydroxy-4-methylcyclohexa-3,5-diene-1-carboxylate => 4-Methylcatechol. cis-1,2-Dihydroxy-4-methylcyclohexa-3,5-diene-1-carboxylate + NAD+ <=> 4-Methylcatechol + CO2 + NADH + H+ (R05292, EC 1.3.1.67). Catalysed by dihydroxycyclohexadiene carboxylate dehydrogenase: FEM41_18110.
5) New starting compound: o-Toluate => 1,2-Dihydroxy-6-methylcyclohexa-3,5-dienecarboxylate. o-Toluate + Oxygen + NADH + H+ <=> 1,2-Dihydroxy-6-methylcyclohexa-3,5-dienecarboxylate + NAD+ (R05428, EC 1.14.12.-). Catalysed by benzoate/toluate 1,2-dioxygenase subunit alpha: FEM41_18125; benzoate/toluate 1,2-dioxygenase subunit beta: benB; benzoate/toluate 1,2-dioxygenase reductase component: FEM41_18115.
6) 1,2-Dihydroxy-6-methylcyclohexa-3,5-dienecarboxylate => 2,3-Dihydroxytoluene. 1,2-Dihydroxy-6-methylcyclohexa-3,5-dienecarboxylate + NAD+ <=> 2,3-Dihydroxytoluene + NADH + CO2 + H+ (R05314, EC 1.3.1.68). Catalysed by dihydroxycyclohexadiene carboxylate dehydrogenase: FEM41_18110.
7) New starting compound: m-Methylbenzoate => 1,6-Dihydroxy-5-methylcyclohexa-2,4-dienecarboxylate. m-Methylbenzoate + NADH + Oxygen + H+ <=> 1,6-Dihydroxy-5-methylcyclohexa-2,4-dienecarboxylate + NAD+ (R05665, EC 1.14.12.-). Catalysed by benzoate/toluate 1,2-dioxygenase subunit alpha: FEM41_18125; benzoate/toluate 1,2-dioxygenase subunit beta: benB; benzoate/toluate 1,2-dioxygenase reductase component: FEM41_18115.
8) 1,6-Dihydroxy-5-methylcyclohexa-2,4-dienecarboxylate => 2,3-Dihydroxytoluene. 1,6-Dihydroxy-5-methylcyclohexa-2,4-dienecarboxylate + NAD+ <=> 2,3-Dihydroxytoluene + CO2 + NADH + H+ (R05309, EC 1.3.1.-). Catalysed by dihydroxycyclohexadiene carboxylate dehydrogenase: FEM41_18110.

[Further reactions]
- p-Tolualdehyde => Toluate. p-Tolualdehyde + NADP+ + H2O <=> Toluate + NADPH + H+ (R05289, EC 1.2.1.28). Catalysed by benzaldehyde dehydrogenase (NAD): FEM41_18075.
- 2-Methylbenzaldehyde => o-Toluate. 2-Methylbenzaldehyde + NADP+ + H2O <=> o-Toluate + NADPH + H+ (R05663, EC 1.2.1.28). Catalysed by benzaldehyde dehydrogenase (NAD): FEM41_18075.
- 3-Methylbenzaldehyde => m-Methylbenzoate. 3-Methylbenzaldehyde + NADP+ + H2O <=> m-Methylbenzoate + NADPH + H+ (R05664, EC 1.2.1.28). Catalysed by benzaldehyde dehydrogenase (NAD): FEM41_18075.
- 2-Hydroxy-5-methyl-cis,cis-muconate <=> 2-Oxo-5-methyl-cis-muconate (R05389, EC 5.3.2.6). Catalysed by 4-oxalocrotonate tautomerase: pptA (FEM41_16850).
- Toluate => cis-1,2-Dihydroxy-4-methylcyclohexa-3,5-diene-1-carboxylate. Toluate + Oxygen + NADPH + H+ <=> cis-1,2-Dihydroxy-4-methylcyclohexa-3,5-diene-1-carboxylate + NADP+ (R05291, EC 1.14.12.-). Catalysed by benzoate/toluate 1,2-dioxygenase subunit alpha: FEM41_18125; benzoate/toluate 1,2-dioxygenase subunit beta: benB; benzoate/toluate 1,2-dioxygenase reductase component: FEM41_18115.
- cis-1,2-Dihydroxy-4-methylcyclohexa-3,5-diene-1-carboxylate => 4-Methylcatechol. cis-1,2-Dihydroxy-4-methylcyclohexa-3,5-diene-1-carboxylate + NADP+ <=> 4-Methylcatechol + CO2 + NADPH + H+ (R05293, EC 1.3.1.67). Catalysed by dihydroxycyclohexadiene carboxylate dehydrogenase: FEM41_18110.

[Modules complete in this genome]
- Benzoate degradation, benzoate => catechol / methylbenzoate => methylcatechol (M00551)
